Organism: Rattus norvegicus (translated from human by orthology)
Evidence: text mining, prediction, high-throughput screens or automatic expansion of pathway diagrams; not curated as such by hand

Text-mined or predicted regulation:
1. Egf acts on [this gene product] [BEL-Large-Corpus; PMID 17081983]
2. A6J8V5 represses transcription of [this gene product] [GEREDB; PMID 17644518]
3. Zfp263 regulates transcription of [this gene product] [PAZAR, DoRothEA confidence D; PMID 19887448]
4. Transcription factors without a cited paper, each regulates transcription of [this gene product]: A0A8I5ZMQ8, A6IHU9, A6KC47, Egr1, Esr1, Fos, Foxa1, Gata2, Gata3, Hnf4a, Mitf, Prdm14, Runx1, Tfap2c [PAZAR, DoRothEA confidence D]; A0A8I5ZPH2, A0A8I5ZY95, A6HRJ3, A6JDG0, Atf7, Erg, Fli1, Gtf2b, Irf3, Kmt2a, Maf, Nfe2, Nfkb1, Rxra, Sox11, Terf2, Usf2, Zeb2 [ReMap, DoRothEA confidence D]; Ets1 [ARACNe-GTEx, PAZAR, DoRothEA confidence D]; Rara, Stat5b [ARACNe-GTEx, ReMap, DoRothEA confidence C]

Target: Crtc3
Identifier: F1LVL6